L-leucine biosynthesis in Stratiformator vulcanicus

Class: Amino-acid biosynthesis. Proteins placed by automatic annotation (unreviewed entries).

Sub-pathway: L-leucine from 3-methyl-2-oxobutanoate
Step 1 of 4: 2-isopropylmalate synthase (EC 2.3.3.13). Genes: leuA_2 (Pan189_10810, A0A517QYP3)
  3-methyl-2-oxobutanoate + acetyl-CoA + H2O = (2S)-2-isopropylmalate + CoA + H(+) [RHEA:21524]
Step 2 of 4: 3-isopropylmalate dehydratase (EC 4.2.1.33). Genes: leuC (Pan189_17350, A0A517R0D8)
  (2R,3S)-3-isopropylmalate = (2S)-2-isopropylmalate [RHEA:32287]
Step 3 of 4: 3-isopropylmalate dehydrogenase (EC 1.1.1.85). Genes: leuB (Pan189_22660, A0A517R212)
  (2R,3S)-3-isopropylmalate + NAD(+) = 4-methyl-2-oxopentanoate + CO2 + NADH [RHEA:32271]
Step 4 of 4: branched-chain-amino-acid transaminase (EC 2.6.1.42). Genes: ilvE_2 (Pan189_25650, A0A517R2S2)
  L-leucine + 2-oxoglutarate = 4-methyl-2-oxopentanoate + L-glutamate [RHEA:18321]
  L-isoleucine + 2-oxoglutarate = (S)-3-methyl-2-oxopentanoate + L-glutamate [RHEA:24801]
  L-valine + 2-oxoglutarate = 3-methyl-2-oxobutanoate + L-glutamate [RHEA:24813]
